Inositol phosphate metabolism - Lentibacillus amyloliquefaciens
KEGG pathway lao00562
Organism: Lentibacillus amyloliquefaciens (Prokaryotes > Bacteria > Bacilli > Lentibacillus)
Genes are placed on KEGG's reference pathway by orthology. The organism may not use every step.
Class: Metabolism > Carbohydrate metabolism

[Reactions]
  1D-myo-Inositol 3-phosphate => myo-Inositol. 1D-myo-Inositol 3-phosphate + H2O <=> myo-Inositol + Orthophosphate (R01187, EC 3.1.3.25). Catalysed by myo-inositol-1(or 4)-monophosphatase: AOX59_01265.
  Inositol 1-phosphate => myo-Inositol. Inositol 1-phosphate + H2O <=> myo-Inositol + Orthophosphate (R01185, EC 3.1.3.25). Catalysed by myo-inositol-1(or 4)-monophosphatase: AOX59_01265.
  myo-Inositol <=> 2,4,6/3,5-Pentahydroxycyclohexanone. myo-Inositol + NAD+ <=> 2,4,6/3,5-Pentahydroxycyclohexanone + NADH + H+ (R01183, EC 1.1.1.18). Catalysed by myo-inositol 2-dehydrogenase / D-chiro-inositol 1-dehydrogenase: AOX59_17155.
  3-Oxopropanoate => Acetyl-CoA. 3-Oxopropanoate + CoA + NAD+ <=> Acetyl-CoA + CO2 + NADH + H+ (R00705, EC 1.2.1.18, 1.2.1.27). Catalysed by malonate-semialdehyde dehydrogenase (acetylating) / methylmalonate-semialdehyde dehydrogenase: AOX59_03810, AOX59_17365.
  3-Oxopropanoate => Acetyl-CoA. 3-Oxopropanoate + CoA + NADP+ <=> Acetyl-CoA + CO2 + NADPH + H+ (R00706, EC 1.2.1.18). Catalysed by malonate-semialdehyde dehydrogenase (acetylating) / methylmalonate-semialdehyde dehydrogenase: AOX59_03810, AOX59_17365.
  Glycerone phosphate => D-Glyceraldehyde 3-phosphate. D-Glyceraldehyde 3-phosphate <=> Glycerone phosphate (R01015, EC 5.3.1.1). Catalysed by triosephosphate isomerase (TIM): tpiA (AOX59_18610).
  myo-Inositol 4-phosphate => myo-Inositol. myo-Inositol 4-phosphate + H2O <=> myo-Inositol + Orthophosphate (R01186, EC 3.1.3.25). Catalysed by myo-inositol-1(or 4)-monophosphatase: AOX59_01265.
  1D-chiro-Inositol <=> 1-Keto-D-chiro-inositol. 1D-chiro-Inositol + NAD+ <=> 1-Keto-D-chiro-inositol + NADH + H+ (R09951, EC 1.1.1.369). Catalysed by myo-inositol 2-dehydrogenase / D-chiro-inositol 1-dehydrogenase: AOX59_17155.
  scyllo-Inositol <=> 2,4,6/3,5-Pentahydroxycyclohexanone. scyllo-Inositol + NADP+ <=> 2,4,6/3,5-Pentahydroxycyclohexanone + NADPH + H+ (R09954, EC 1.1.1.-). Catalysed by scyllo-inositol 2-dehydrogenase (NADP+): AOX59_17930.
